Organism: Mus musculus
Source: Rat Genome Database disease ontology annotations
Evidence codes: ISO sequence orthology

Genes annotated directly (1):
- Mtap (methylthioadenosine phosphorylase): ISO from CTD; ISO from OMIM; ISO from ClinVar PMID:25741868

Disease: diaphyseal medullary stenosis with malignant fibrous histiocytoma
An osteochondrodysplasia that is characterized by pathologic fractures due to abnormal cortical growth and diaphyseal medullary stenosis and that has material basis in heterozygous mutation in the MTAP gene on chromosome 9p21.
Identifier: DOID:0080664
Synonyms: BDMF; bone dysplasia-medullary fibrosarcoma syndrome; bone dysplasia with malignant fibrous histiocytoma; bone dysplasia with medullary fibrosarcoma; diaphyseal medullary stenosis-bone malignancy syndrome; diaphyseal medullary stenosis-malignant fibrous histiocytoma syndrome
Parent terms: is a autosomal dominant disease; is a limb-girdle muscular dystrophy; is a osteochondrodysplasia; is a fibrous histiocytoma; is a Hereditary Neoplastic Syndromes
